Succinyl-CoA degradation in Collybiopsis confluens

Class: Ketone metabolism. Proteins placed by automatic annotation (unreviewed entries).

Sub-pathway: acetoacetyl-CoA from succinyl-CoA
Step 1 of 1: 3-oxoacid CoA-transferase (EC 2.8.3.5). Genes: D9757_001824 (A0A8H5HYI3)
  a 3-oxo acid + succinyl-CoA = a 3-oxoacyl-CoA + succinate [RHEA:24564]
